External stimuli response > salinity > SOS (Salt Overly Sensitive) signalling pathway
Cucumis sativus L., MapMan bin assignment (PLAZA 5.0)

Identifier: 26.6.1
Parent bin: External stimuli response > salinity
Child terms with annotated genes: External stimuli response > salinity > SOS (Salt Overly Sensitive) signalling pathway > SOS3-SOS2 signalling (3); External stimuli response > salinity > SOS (Salt Overly Sensitive) signalling pathway > sodium:proton antiporter (SOS1) (1); External stimuli response > salinity > SOS (Salt Overly Sensitive) signalling pathway > pyridoxal kinase (SOS4/SNO1) (1); External stimuli response > salinity > SOS (Salt Overly Sensitive) signalling pathway > regulatory factor (SOS5) (1)

External stimuli response > salinity > SOS (Salt Overly Sensitive) signalling pathway > SOS3-SOS2 signalling (3):
CsaV3_2G030480, CsaV3_3G019930, CsaV3_2G025590

External stimuli response > salinity > SOS (Salt Overly Sensitive) signalling pathway > sodium:proton antiporter (SOS1) (1):
CsaV3_5G017250

External stimuli response > salinity > SOS (Salt Overly Sensitive) signalling pathway > pyridoxal kinase (SOS4/SNO1) (1):
CsaV3_3G021680

External stimuli response > salinity > SOS (Salt Overly Sensitive) signalling pathway > regulatory factor (SOS5) (1):
CsaV3_1G034110
